A KEGG organism pathway
Organism: Staphylococcus aureus subsp. aureus Newman (Prokaryotes > Bacteria > Bacilli > Staphylococcus)
Projected from a reference pathway through KEGG orthologs, so not all of it need apply to this organism.

## Interactions and regulation (reference wiring, genes placed by orthology)
* NWMN_0950 [ptsI] activates NWMN_0949 [ptsH] by phosphorylation.
* NWMN_0949 [ptsH] activates NWMN_1333 [crr], NWMN_1619 [nagE], the complex of NWMN_0177 [malX] + NWMN_1333 [crr], NWMN_0136 [scrA]/NWMN_2279 [scrA], the complex of treP + NWMN_1333 [crr], the complex of lacE + lacF, mtlA/mtlF, the complex of NWMN_0181 [gatB] + NWMN_0182 [gatC] + NWMN_0180 [gatA], the complex of NWMN_0322 [ulaA] + NWMN_0324 [ulaC] + NWMN_0323 [ulaB], glcA/ptsG and NWMN_2540 [manP] by phosphorylation.
* NWMN_1333 [crr] is linked to D-Glucose 6-phosphate (relation type not given).
* glcA/ptsG is linked to D-Glucose 6-phosphate (relation type not given).
* NWMN_1619 [nagE] is linked to N-Acetyl-D-glucosamine 6-phosphate (relation type not given).
* The complex of NWMN_0177 [malX] + NWMN_1333 [crr] is linked to Maltose 6'-phosphate/D-Glucose 6-phosphate (relation type not given).
* NWMN_0136 [scrA]/NWMN_2279 [scrA] is linked to Sucrose 6-phosphate (relation type not given).
* NWMN_1333 [crr] is linked to Arbutin 6-phosphate/Salicin 6-phosphate/6-Phospho-beta-D-glucosyl-(1,4)-D-glucose (relation type not given).
* NWMN_1333 [crr] is linked to N-Acetylmuramic acid 6-phosphate (relation type not given).
* The complex of treP + NWMN_1333 [crr] is linked to alpha,alpha'-Trehalose 6-phosphate (relation type not given).
* The complex of NWMN_0181 [gatB] + NWMN_0182 [gatC] + NWMN_0180 [gatA] is linked to Galactitol 1-phosphate (relation type not given).
* NWMN_2540 [manP] activates D-Mannose 6-phosphate by phosphorylation.
* mtlA/mtlF is linked to D-Mannitol 1-phosphate (relation type not given).
* The complex of lacE + lacF is linked to Lactose 6'-phosphate (relation type not given).
* The complex of NWMN_0322 [ulaA] + NWMN_0324 [ulaC] + NWMN_0323 [ulaB] is linked to L-Ascorbate 6-phosphate (relation type not given).
* NWMN_0949 [ptsH] activates fruA by phosphorylation.
* D-Glucose is linked to NWMN_1333 [crr] (relation type not given).
* fruB is linked to beta-D-Fructose 1,6-bisphosphate (relation type not given).
* N-Acetyl-D-glucosamine is linked to NWMN_1619 [nagE] (relation type not given).
* Maltose/D-Glucose is linked to the complex of NWMN_0177 [malX] + NWMN_1333 [crr] (relation type not given).
* D-Glucose/D-Glucoside is linked to glcA/ptsG (relation type not given).
* Sucrose is linked to NWMN_0136 [scrA]/NWMN_2279 [scrA] (relation type not given).
* Arbutin/Salicin/Cellobiose is linked to NWMN_1333 [crr] (relation type not given).
* alpha,alpha-Trehalose is linked to the complex of treP + NWMN_1333 [crr] (relation type not given).
* N-Acetylmuramate is linked to NWMN_1333 [crr] (relation type not given).
* Galactitol is linked to the complex of NWMN_0181 [gatB] + NWMN_0182 [gatC] + NWMN_0180 [gatA] (relation type not given).
* Lactose is linked to the complex of lacE + lacF (relation type not given).
* Mannitol is linked to mtlA/mtlF (relation type not given).
* D-Mannose activates NWMN_2540 [manP] by phosphorylation.
* Ascorbate is linked to the complex of NWMN_0322 [ulaA] + NWMN_0324 [ulaC] + NWMN_0323 [ulaB] (relation type not given).

## Genes
* NWMN_0950: phosphoenolpyruvate-protein phosphatase [K08483; EC 2.7.3.9]
* NWMN_0949: histidine-containing phosphocarrier protein [K02784]
* glcA (NWMN_0133): glucose-specific PTS transporter protein IIABC component [K20118; EC 2.7.1.199]
* ptsG (NWMN_2437): PTS system, glucose-specific IIABC component [K20118; EC 2.7.1.199]
* NWMN_1333: phosphotransferase system glucose-specific IIA component [K02777; EC 2.7.1.-]
* NWMN_1619: PTS system, N-acetylglucosamine-specific IIBC component [K02804; EC 2.7.1.193]
* NWMN_0177: conserved hypothetical protein [K02791; EC 2.7.1.199, 2.7.1.208]
* NWMN_0136: sucrose-specific PTS transporter IIBC component protein [K02810; EC 2.7.1.211]
* NWMN_2279: PTS system, sucrose-specific IIBC component [K02810; EC 2.7.1.211]
* NWMN_2224: PTS system, alpha-glucoside-specific IIBC component [K02750; EC 2.7.1.208, 2.7.1.-]
* treP (NWMN_0438): PTS system, trehalose-specific IIBC component [K02819; EC 2.7.1.201]
* NWMN_2540: PTS system, fructose-specific IIABC component [K25814; EC 2.7.1.191]
* mtlA (NWMN_2059): mannitol-specific IIA component [K02798; EC 2.7.1.197]
* mtlF (NWMN_2057): PTS system, mannitol-specific IIBC component [K02800; EC 2.7.1.197]
* lacF (NWMN_2095): PTS system, lactose-specific IIA component [K02786; EC 2.7.1.207]
* lacE (NWMN_2094): PTS system, lactose-specific IIBC component [K02788; EC 2.7.1.207]
* NWMN_0180: conserved hypothetical protein [K02773; EC 2.7.1.200]
* NWMN_0181: conserved hypothetical protein [K02774; EC 2.7.1.200]
* NWMN_0182: conserved hypothetical protein [K02775]
* NWMN_0324: conserved hypothetical protein [K02821; EC 2.7.1.194]
* NWMN_0323: conserved hypothetical protein [K02822; EC 2.7.1.194]
* NWMN_0322: ascorbate-specific PTS system enzyme IIC [K03475]
* fruA (NWMN_0669): fructose specific permease [K02770; EC 2.7.1.202]
* fruB (NWMN_0668): fructose 1-phosphate kinase [K00882; EC 2.7.1.56]

The pathway described above: Phosphotransferase system (PTS) - Staphylococcus aureus subsp. aureus Newman
KEGG pathway sae02060
Class: Environmental Information Processing > Membrane transport

The phosphoenolpyruvate (PEP)-dependent phosphotransferase system (PTS) is a major mechanism used by bacteria for uptake of carbohydrates, particularly hexoses, hexitols, and disaccharides, where the source of energy is from PEP. The PTS consists of two general components, enzyme I (EI) and histidine phosphocarrier protein (HPr), and of membrane-bound sugar specific permeases (enzymes II). Each enzyme II (EII) complex consists of one or two hydrophobic integral membrane domains (domains C and D) and two hydrophilic domains (domains A and B). EII complexes may exist as distinct proteins or as a single multidomain protein. The PTS catalyzes the uptake of carbohydrates and their conversion into their respective phosphoesters during transport. There are four successive phosphoryl transfers in the PTS. Initial autophosphorylation of EI, using PEP as a substrate, is followed by transfer of the phosphoryl group from EI to HPr. EIIA catalyzes the self-phosphoryl transfer from HPr after which the phosphoryl group is transferred to histidine or cysteine residues of EIIB. The sugar is transported through the membrane-bound EIIC and is phosphorylated by the appropriate sugar-specific EIIB.
